# Carbohydrate metabolism > fermentation > acetic acid biosynthesis > aldehyde dehydrogenase (ALDH2B)

Organism: Daucus carota
Source: MapMan bin assignment (PLAZA 5.0)

Genes assigned to this bin (3):
- DCAR_031309
- DCAR_007094
- DCAR_011215

Identifier: 3.11.1.3
Parent bin: Carbohydrate metabolism > fermentation > acetic acid biosynthesis
